L-threonine biosynthesis in Thalassoglobus neptunius

Class: Amino-acid biosynthesis. Proteins placed by automatic annotation (unreviewed entries).

Sub-pathway: L-threonine from L-aspartate
Step 1 of 5: aspartate kinase (EC 2.7.2.4). Genes: lysC (KOR42_10110, A0A5C5X4Y0)
  L-aspartate + ATP = 4-phospho-L-aspartate + ADP [RHEA:23776]
Step 2 of 5: aspartate-semialdehyde dehydrogenase (EC 1.2.1.11). Genes: asd (KOR42_05120, A0A5C5X1Z4)
  L-aspartate 4-semialdehyde + phosphate + NADP(+) = 4-phospho-L-aspartate + NADPH + H(+) [RHEA:24284]
Step 3 of 5: homoserine dehydrogenase (EC 1.1.1.3). Genes: hom (KOR42_37940, A0A5C5WGR3)
  L-homoserine + NADP(+) = L-aspartate 4-semialdehyde + NADPH + H(+) [RHEA:15761]
